Pathway: Biosynthesis of unsaturated fatty acids - Marinobacter adhaerens
KEGG pathway mad01040
Organism: Marinobacter adhaerens (Prokaryotes > Bacteria > other Gammaproteobacteria > Marinobacter)
Projected from a reference pathway through KEGG orthologs, so not all of it need apply to this organism.
Class: Metabolism > Lipid metabolism

Reactions
- Palmitoyl-CoA => Hexadecanoic acid. Palmitoyl-CoA + H2O <=> CoA + Hexadecanoic acid (R01274, EC 3.1.2.2, 3.1.2.20, 3.1.2.-). Catalysed by acyl-CoA thioesterase I: HP15_1384; acyl-CoA thioesterase II: HP15_3348; acyl-CoA thioesterase: HP15_3390.
- 3-Hydroxyoctadecanoyl-CoA => (2E)-Octadecenoyl-CoA. 3-Hydroxyoctadecanoyl-CoA <=> (2E)-Octadecenoyl-CoA + H2O (R07760, EC 4.2.1.134). Catalysed by very-long-chain (3R)-3-hydroxyacyl-CoA dehydratase: HP15_2720.
- Stearoyl-CoA => Oleoyl-CoA. Stearoyl-CoA + 2 Ferrocytochrome b5 + Oxygen + 2 H+ <=> Oleoyl-CoA + 2 Ferricytochrome b5 + 2 H2O (R02222, EC 1.14.19.1). Catalysed by stearoyl-CoA desaturase (Delta-9 desaturase): HP15_1768, HP15_3492.
- Links Stearoyl-CoA and Oleoyl-CoA. Stearoyl-CoA + NADPH + H+ + Oxygen <=> Oleoyl-CoA + NADP+ + 2 H2O (R12048, EC 1.14.19.-). Catalysed by NADPH-dependent stearoyl-CoA 9-desaturase: HP15_2949; stearoyl-CoA 9-desaturase NADPH oxidoreductase: HP15_2948.
- Palmitoyl-CoA => Palmitoleoyl-CoA. Palmitoyl-CoA + 2 Ferrocytochrome b5 + Oxygen + 2 H+ <=> Palmitoleoyl-CoA + 2 Ferricytochrome b5 + 2 H2O (R12173, EC 1.14.19.1). Catalysed by stearoyl-CoA desaturase (Delta-9 desaturase): HP15_1768, HP15_3492.
